Organism: Acidithiobacillus marinus. Proteins placed by automatic annotation (unreviewed entries).

Member: pyruvate, water dikinase (EC 2.7.9.2). Genes: B1757_06035 (A0A2I1DMP1)
  pyruvate + ATP + H2O = phosphoenolpyruvate + AMP + phosphate + 2 H(+) [RHEA:11364]
Member: glucose-6-phosphate isomerase (EC 5.3.1.9). Genes: pgi (B1757_07190, A0A2I1DLZ4)
  alpha-D-glucose 6-phosphate = beta-D-fructose 6-phosphate [RHEA:11816]
Member: triose-phosphate isomerase (EC 5.3.1.1). Genes: tpiA (B1757_02150, A0A2I1DPM5)
  D-glyceraldehyde 3-phosphate = dihydroxyacetone phosphate [RHEA:18585]

Pathway: gluconeogenesis (carbohydrate biosynthesis) in Acidithiobacillus marinus.
